5-phospho-alpha-D-ribose 1-diphosphate biosynthesis in Streptomyces ferrugineus

Class: Metabolic intermediate biosynthesis. Proteins placed by automatic annotation (unreviewed entries).

Sub-pathway: 5-phospho-alpha-D-ribose 1-diphosphate from D-ribose 5-phosphate (route I)
Step 1 of 1: ribose-phosphate diphosphokinase (EC 2.7.6.1). Genes: prs (IM697_05325, A0A7M2SQS7)
  D-ribose 5-phosphate + ATP = 5-phospho-alpha-D-ribose 1-diphosphate + AMP + H(+) [RHEA:15609]
